One subsystem of panAsp_v2 (panAsp-GEM), a genome-scale metabolic model of Aspergillus oryzae: 5 reactions and 7 genes.

reaction | equation | compartment | EC | gene rule | PMID
Acylamide aminohydrolase | H2O + Benzamide <=> NH3 + Benzoate | cytoplasm | 3.5.1.4 | cluster_16113 | -
benzoate,[reduced NADPH---hemoprotein reductase]:oxygen oxidoreductase (4-hydroxylating) | oxygen + Benzoate + [Reduced NADPH---hemoprotein reductase] => 4-hydroxybenzoate + H2O + [Oxidized NADPH---hemoprotein reductase] | cytoplasm | 1.14.14.92 | cluster_7559 or cluster_7867 or cluster_8213 | -
Nitrile aminohydrolase | 2 H2O + Benzonitrile <=> NH3 + Benzoate | cytoplasm | 3.5.5.1 | cluster_11799 or cluster_13507 | -
OtherAsp_R09274 | 4-Carboxy-2-hydroxy-6-methoxy-6-oxohexa-2,4-dienoate <=> methanol + 2-Pyrone-4,6-dicarboxylate | cytoplasm | - | - | -
4-hydroxybenzoate carboxy-lyase (phenol-forming) | 4-hydroxybenzoate <=> CO2 + Phenol | mitochondrion | 4.1.1.61 | cluster_17042 | -

Subsystem: Aminobenzoate degradation